Oleispira_sp__MAG_03__testmultiplegenomes_RAST_fbamodel_SEED_model (TheMEMOLab/SalmonMicrobialGenomeAtlas_SMGA): Methane metabolism
Organism: Oleispira sp.
5 reactions and 4 genes.
The model file names no subsystems; reactions are grouped by the subsystem or pathway that their identifiers have in BiGG, VMH, KEGG or MetaCyc, so a group may be only a fragment of its pathway.

1. D-Fructose-1,6-bisphosphate 1-phosphohydrolase (rxn00549_c0), EC 3.1.3.11
   H2O + D-fructose-1,6-bisphosphate → Phosphate + D-fructose-6-phosphate  (cytosol_0)
   Genes: Oleispira_sp._MAG_03__testmultiplegenomes.RAST.CDS.506

2. D fructose 1 6 bisphosphate D glyceraldehyde 3 phosphate lyase glycerone phosphate forming (rxn00786_c0), EC 4.1.2.13
   D-fructose-1,6-bisphosphate ⇌ Glycerone-phosphate + Glyceraldehyde3-phosphate  (cytosol_0)
   Genes: Oleispira_sp._MAG_03__testmultiplegenomes.RAST.CDS.2643

3. S-(hydroxymethyl)glutathione dehydrogenase (rxn04792_c0), EC 1.-.-.-, 1.1.1.284
   NAD + S-(Hydroxymethyl)glutathione ⇌ NADH + H+ + S-Formylglutathione  (cytosol_0)
   Genes: Oleispira_sp._MAG_03__testmultiplegenomes.RAST.CDS.942

4. S-Formylglutathione hydrolase (rxn00377_c0), EC 3.1.2.12
   H2O + S-Formylglutathione ⇌ GSH + Formate + H+  (cytosol_0)
   Genes: Oleispira_sp._MAG_03__testmultiplegenomes.RAST.CDS.943

5. S-(hydroxymethyl)glutathione synthase (rxn04791_c0), EC 4.4.1.22
   GSH + Formaldehyde ⇌ S-(Hydroxymethyl)glutathione  (cytosol_0)
   Genes: unknown gene